EMBL GEMs Oleispira antarctica RB 8: Exchange and demand reactions
Organism: Oleispira antarctica RB 8
124 reactions.

Boundary reactions, extracellular space, both ways: H2O; 2',3'-Cyclic AMP; 2',3'-Cyclic CMP; 2',3'-Cyclic GMP; 2',3'-Cyclic UMP; H+; L-Leucine; 3'-AMP; 3'-cmp; 3'-GMP; L-alanine-D-glutamate-meso-2,6-diaminoheptanedioate; 3'-UMP; 4-Hydroxybenzaldehyde; L-Alanine; Chloride; L-alanine-D-glutamate-meso-2,6-diaminoheptanedioate-D-alanine; 5-Methylthio-D-ribose; Acetaldehyde; Acetate; Choline; Phosphate; Adenosine; Ammonium; Adenine; L-Malate; L-Asparagine; D-Alanine; L-Threonine; N-Acetyl-D-glucosamine(anhydrous)N-Acetylmuramic acid; Fe3+; L-Lysine; L-Aspartate; Arsenite; Arsenate; Potassium; L-Proline; Methanol; Butyrate (n-C4:0); Benzoate; Calcium; Magnesium; Mn2+; Co2+; Zinc; Formate; CO2; Cytosine; Cu2+; Cu+; Cyanate; O2; L-Glutamate; Cytidine; Decanoate (n-C10:0); Dodecanoate (n-C12:0); D-Lactate; Hexadecanoate (n-C16:0); Hexadecenoate (n-C16:1); Octadecanoate (n-C18:0); Octadecenoate (n-C18:1); Tetradecanoate (n-C14:0); Ethanolamine; Ethanol; H2; Fe2+; D-Fructose; Sn-Glycero-3-phosphoethanolamine; Reduced glutathione; D-Glucuronate; Glycine betaine; Glycerol; 4-Amino-4-deoxy-L-arabinose modified core oligosaccharide lipid A (G. metallireducens, variant 1); Guanosine; Guanine; Hydrogen sulfide; L-Histidine; 4-Hydroxyphenylacetate; Hypoxanthine; Taurine; L-Isoleucine; Myo-Inositol; KDO(2)-lipid IV(A); L-Lactate; D-Mannose; Molybdate; Undecaprenyl diphosphate; NMN; Nitrite; Nitrate; Nitric oxide; Uridine; Undecaprenyl diphosphate galactose-rhamnose-mannose-abequose-acetyl; Octanoate (n-C8:0); Phenylacetic acid; Phthiocerol dimycocerosate A (Mtb); Propionate (n-C3:0); L-Prolinylglycine; Putrescine; Pyruvate; Sulfate; L-Valine; Spermidine; Urea; D-Ribose; Salmochelin-S4-Fe-III; Salmochelin-S4; Sulfur; Trimethylamine; Trimethylamine N-oxide; Toluene; Thiosulfate; Tetradecenoate (n-C14:1); Undecaprenyl phosphate; Uracil; Vanillate; Xanthine; Xanthosine.

Boundary reactions, cytosol, leaves the system: 2-Octaprenyl-6-hydroxyphenol; 4-Hydroxy-benzyl alcohol; 5'-deoxyribose; Bis-molybdopterin guanine dinucleotide; Heme O; Lipoate (protein bound); Siroheme.